GMP biosynthesis via salvage pathway in Paramixta manurensis

Class: Purine metabolism. Proteins placed by automatic annotation (unreviewed entries).

Sub-pathway: GMP from guanine
Step 1 of 1: hypoxanthine phosphoribosyltransferase (EC 2.4.2.8); xanthine phosphoribosyltransferase (EC 2.4.2.22). Genes: gpt (PMPD1_1012, A0A6M8UE65)
  IMP + diphosphate = hypoxanthine + 5-phospho-alpha-D-ribose 1-diphosphate [RHEA:17973]
  GMP + diphosphate = guanine + 5-phospho-alpha-D-ribose 1-diphosphate [RHEA:25424]
  XMP + diphosphate = xanthine + 5-phospho-alpha-D-ribose 1-diphosphate [RHEA:10800]

Not placed at a step:
Member: inosine kinase (EC 2.7.1.73). Genes: gsk (PMPD1_1259, A0A6M8U9K0)
  guanosine + ATP = GMP + ADP + H(+) [RHEA:27710]
  inosine + ATP = IMP + ADP + H(+) [RHEA:21140]
